One subsystem of Lelliottia_amnigena_S43_bc43_testmultiplegenomes (TheMEMOLab/SalmonMicrobialGenomeAtlas_SMGA), a genome-scale metabolic model of Lelliottia amnigena: 14 reactions and 19 genes.
The model file names no subsystems; reactions are grouped by the subsystem or pathway that their identifiers have in BiGG, VMH, KEGG or MetaCyc, so a group may be only a fragment of its pathway.

reaction | equation | compartment | EC | gene rule | PMID
GTP 8 9 hydrolase | H2O + GTP -> Formamidopyrimidine nucleoside triphosphate | cytosol | 3.5.4.16 | Lelliottia_amnigena_S43_bc43__testmultiplegenomes.RAST.CDS.1229 | -
formamidopyrimidine nucleoside triphosphate amidohydrolase | H2O + Formamidopyrimidine nucleoside triphosphate <-> H+ + Formate + 2,5-Diaminopyrimidine nucleoside triphosphate | cytosol | 3.5.4.16 | Lelliottia_amnigena_S43_bc43__testmultiplegenomes.RAST.CDS.1229 | -
2 5 Diaminopyrimidine nucleoside triphosphate mutase | 2,5-Diaminopyrimidine nucleoside triphosphate <-> 2,5-Diamino-6-(5-triphosphoryl-3,4-trihydroxy-2-oxopentyl)- amino-4-oxopyrimidine | cytosol | 3.5.4.16 | Lelliottia_amnigena_S43_bc43__testmultiplegenomes.RAST.CDS.1229 | -
2 Amino 4 hydroxy 6 erythro 1 2 3 trihydroxypropyl dihydropteridine triphosphate hydrolase | 2,5-Diamino-6-(5-triphosphoryl-3,4-trihydroxy-2-oxopentyl)- amino-4-oxopyrimidine -> H2O + 2-Amino-4-hydroxy-6-(erythro-1,2,3-trihydroxypropyl)dihydropteridine triphosphate | cytosol | 3.5.4.16 | Lelliottia_amnigena_S43_bc43__testmultiplegenomes.RAST.CDS.6591 or Lelliottia_amnigena_S43_bc43__testmultiplegenomes.RAST.CDS.1229 | -
2 Amino 4 hydroxy 6 erythro 1 2 3 trihydroxypropyl dihydropteridine triphosphate phosphohydrolase alkaline optimum | 3 H2O + 2-Amino-4-hydroxy-6-(erythro-1,2,3-trihydroxypropyl)dihydropteridine triphosphate -> 3 H+ + 3 Phosphate + Dihydroneopterin | cytosol | 3.1.3.1 | Lelliottia_amnigena_S43_bc43__testmultiplegenomes.RAST.CDS.6026 or Lelliottia_amnigena_S43_bc43__testmultiplegenomes.RAST.CDS.6025 | -
2 amino 4 hydroxy 6 D erythro 1 2 3 trihydroxypropyl 7 8 dihydropteridine glycolaldehyde lyase | Dihydroneopterin <-> Glycolaldehyde + 6-hydroxymethyl dihydropterin | cytosol | 4.1.2.25 | Lelliottia_amnigena_S43_bc43__testmultiplegenomes.RAST.CDS.3835 | -
2 amino 4 hydroxy 6 hydroxymethyl 7 8 dihydropteridine 4 aminobenzoate 2 amino 4 hydroxydihydropteridine 6 methenyltransferase | 4-Aminobenzoate + 6-hydroxymethyl dihydropterin <-> H2O + Dihydropteroate | cytosol | 2.5.1.15 | (Lelliottia_amnigena_S43_bc43__testmultiplegenomes.RAST.CDS.4050 or Lelliottia_amnigena_S43_bc43__testmultiplegenomes.RAST.CDS.4052 or Lelliottia_amnigena_S43_bc43__testmultiplegenomes.RAST.CDS.4051) or Lelliottia_amnigena_S43_bc43__testmultiplegenomes.RAST.CDS.5789 | -
ATP 2 amino 4 hydroxy 6 hydroxymethyl 7 8 dihydropteridine 6 pyrophosphotransferase | ATP + 6-hydroxymethyl dihydropterin -> H+ + AMP + 6-hydroxymethyl-dihydropterin pyrophosphate | cytosol | 2.7.6.3 | Lelliottia_amnigena_S43_bc43__testmultiplegenomes.RAST.CDS.5789 | -
2 amino 4 hydroxy 6 hydroxymethyl 7 8 dihydropteridine diphosphate 4 aminobenzoate 2 amino 4 hydroxydihydropteridine 6 methenyltransferase | 4-Aminobenzoate + 6-hydroxymethyl-dihydropterin pyrophosphate -> H+ + Diphosphate + Dihydropteroate | cytosol | 2.5.1.15 | (Lelliottia_amnigena_S43_bc43__testmultiplegenomes.RAST.CDS.4051 or Lelliottia_amnigena_S43_bc43__testmultiplegenomes.RAST.CDS.4052 or Lelliottia_amnigena_S43_bc43__testmultiplegenomes.RAST.CDS.4050) or Lelliottia_amnigena_S43_bc43__testmultiplegenomes.RAST.CDS.5789 | -
R04638 | H2O + 2-Amino-4-hydroxy-6-(erythro-1,2,3-trihydroxypropyl)dihydropteridine triphosphate -> 2 H+ + Diphosphate + Dihydroneopterin monophosphate | cytosol | 3.6.1.-, 3.6.1.67 | Lelliottia_amnigena_S43_bc43__testmultiplegenomes.RAST.CDS.2494 or Lelliottia_amnigena_S43_bc43__testmultiplegenomes.RAST.CDS.2495 | -
chorismate L glutamine aminotransferase | L-Glutamine + Chorismate <-> L-Glutamate + 4-amino-4-deoxychorismate | cytosol | 2.6.1.85 | (Lelliottia_amnigena_S43_bc43__testmultiplegenomes.RAST.CDS.4372 or Lelliottia_amnigena_S43_bc43__testmultiplegenomes.RAST.CDS.4371) or (Lelliottia_amnigena_S43_bc43__testmultiplegenomes.RAST.CDS.2407 or Lelliottia_amnigena_S43_bc43__testmultiplegenomes.RAST.CDS.2409 or Lelliottia_amnigena_S43_bc43__testmultiplegenomes.RAST.CDS.2408) | -
4 amino 4 deoxychorismate pyruvate lyase | 4-amino-4-deoxychorismate -> H+ + Pyruvate + 4-Aminobenzoate | cytosol | 4.1.3.38 | Lelliottia_amnigena_S43_bc43__testmultiplegenomes.RAST.CDS.7309 or Lelliottia_amnigena_S43_bc43__testmultiplegenomes.RAST.CDS.7308 | -
5 6 7 8 tetrahydrobiopterin NAD plus oxidoreductase | H+ + Nicotinamide adenine dinucleotide - reduced + 6,7-Dihydrobiopterin <-> Nicotinamide adenine dinucleotide + Tetrahydrobiopterin | cytosol | 1.5.1.34, 1.6.99.7 | Lelliottia_amnigena_S43_bc43__testmultiplegenomes.RAST.CDS.6364 | -
5 6 7 8 tetrahydrobiopterin NADP plus oxidoreductase | H+ + Nicotinamide adenine dinucleotide phosphate - reduced + 6,7-Dihydrobiopterin <-> Nicotinamide adenine dinucleotide phosphate + Tetrahydrobiopterin | cytosol | 1.5.1.34 | Lelliottia_amnigena_S43_bc43__testmultiplegenomes.RAST.CDS.6364 | -

Genes: Lelliottia_amnigena_S43_bc43__testmultiplegenomes.RAST.CDS.1229, Lelliottia_amnigena_S43_bc43__testmultiplegenomes.RAST.CDS.4372, Lelliottia_amnigena_S43_bc43__testmultiplegenomes.RAST.CDS.4371, Lelliottia_amnigena_S43_bc43__testmultiplegenomes.RAST.CDS.2407, Lelliottia_amnigena_S43_bc43__testmultiplegenomes.RAST.CDS.2409, Lelliottia_amnigena_S43_bc43__testmultiplegenomes.RAST.CDS.2408, Lelliottia_amnigena_S43_bc43__testmultiplegenomes.RAST.CDS.6364, Lelliottia_amnigena_S43_bc43__testmultiplegenomes.RAST.CDS.4050, Lelliottia_amnigena_S43_bc43__testmultiplegenomes.RAST.CDS.4052, Lelliottia_amnigena_S43_bc43__testmultiplegenomes.RAST.CDS.4051, Lelliottia_amnigena_S43_bc43__testmultiplegenomes.RAST.CDS.5789, Lelliottia_amnigena_S43_bc43__testmultiplegenomes.RAST.CDS.3835, Lelliottia_amnigena_S43_bc43__testmultiplegenomes.RAST.CDS.6026, Lelliottia_amnigena_S43_bc43__testmultiplegenomes.RAST.CDS.6025, Lelliottia_amnigena_S43_bc43__testmultiplegenomes.RAST.CDS.2494, Lelliottia_amnigena_S43_bc43__testmultiplegenomes.RAST.CDS.2495, Lelliottia_amnigena_S43_bc43__testmultiplegenomes.RAST.CDS.6591, Lelliottia_amnigena_S43_bc43__testmultiplegenomes.RAST.CDS.7309, Lelliottia_amnigena_S43_bc43__testmultiplegenomes.RAST.CDS.7308

Subsystem: Folate biosynthesis